A KEGG organism pathway
Organism: Nicotiana attenuata (coyote tobacco) (Eukaryotes > Plants > Eudicots > Nightshade family)
Genes are placed on KEGG's reference pathway by orthology. The organism may not use every step.

Reaction sequence 1:
Step 1: Pimeloyl-[acyl-carrier protein] => 8-Amino-7-oxononanoate. Pimeloyl-[acyl-carrier protein] + L-Alanine <=> 8-Amino-7-oxononanoate + Acyl-carrier protein + CO2 (R10124, EC 2.3.1.47). Catalysed by 8-amino-7-oxononanoate synthase: 109216696, 109208107.
Step 2: New starting compound: Pimeloyl-CoA => 8-Amino-7-oxononanoate. Pimeloyl-CoA + L-Alanine <=> 8-Amino-7-oxononanoate + CoA + CO2 (R03210, EC 2.3.1.47). Catalysed by 8-amino-7-oxononanoate synthase: 109216696, 109208107.
Step 3: 8-Amino-7-oxononanoate => 7,8-Diaminononanoate. S-Adenosyl-L-methionine + 8-Amino-7-oxononanoate <=> S-Adenosyl-4-methylthio-2-oxobutanoate + 7,8-Diaminononanoate (R03231, EC 2.6.1.62). Catalysed by bifunctional dethiobiotin synthetase / spermidine---8-amino-7-oxononanoate transaminase: 109234603.
Step 4: 7,8-Diaminononanoate => Dethiobiotin. ATP + 7,8-Diaminononanoate + CO2 <=> ADP + Orthophosphate + Dethiobiotin (R03182, EC 6.3.3.3). Catalysed by bifunctional dethiobiotin synthetase / spermidine---8-amino-7-oxononanoate transaminase: 109234603.
Step 5: Dethiobiotin => Biotin. Dethiobiotin + Sulfur donor + 2 S-Adenosyl-L-methionine + 2 e- + 2 H+ <=> Biotin + 2 L-Methionine + 2 5'-Deoxyadenosine (R01078, EC 2.8.1.6). Catalysed by biotin synthase: 109205158.

Reaction sequence 2 (genes listed for only part of it):
Step 1: Malonyl-[acyl-carrier protein] => Malonyl-[acp] methyl ester. Reaction R09543. No gene is listed for this step.
Step 2: Malonyl-[acp] methyl ester => 3-Ketoglutaryl-[acp] methyl ester. Malonyl-[acp] methyl ester + Malonyl-[acyl-carrier protein] <=> 3-Ketoglutaryl-[acp] methyl ester + CO2 + Acyl-carrier protein (R10115, EC 2.3.1.179). Catalysed by 3-oxoacyl-[acyl-carrier-protein] synthase II: 109209173, 109229328, 109208326, 109239339, 109209568, 109226637.
Step 3: 3-Ketoglutaryl-[acp] methyl ester => 3-Hydroxyglutaryl-[acp] methyl ester. 3-Ketoglutaryl-[acp] methyl ester + NADPH + H+ <=> 3-Hydroxyglutaryl-[acp] methyl ester + NADP+ (R10116, EC 1.1.1.100). Catalysed by 3-oxoacyl-[acyl-carrier protein] reductase: 109213722, 109220201, 109218902, 109239195, 109226906.
Step 4: 3-Hydroxyglutaryl-[acp] methyl ester => Enoylglutaryl-[acp] methyl ester. 3-Hydroxyglutaryl-[acp] methyl ester <=> Enoylglutaryl-[acp] methyl ester + H2O (R10117, EC 4.2.1.59). Catalysed by 3-hydroxyacyl-[acyl-carrier-protein] dehydratase: 109229058, 109213289.
Step 5: Enoylglutaryl-[acp] methyl ester => Glutaryl-[acp] methyl ester. Enoylglutaryl-[acp] methyl ester + NADPH + H+ <=> Glutaryl-[acp] methyl ester + NADP+ (R10118, EC 1.3.1.10). Catalysed by enoyl-[acyl-carrier protein] reductase I: 109236471, 109225480, 109243227, 109213320.
Step 6: Glutaryl-[acp] methyl ester => 3-Ketopimeloyl-[acp] methyl ester. Glutaryl-[acp] methyl ester + Malonyl-[acyl-carrier protein] <=> 3-Ketopimeloyl-[acp] methyl ester + CO2 + Acyl-carrier protein (R10119, EC 2.3.1.179). Catalysed by 3-oxoacyl-[acyl-carrier-protein] synthase II: 109209173, 109229328, 109208326, 109239339, 109209568, 109226637.
Step 7: 3-Ketopimeloyl-[acp] methyl ester => 3-Hydroxypimeloyl-[acp] methyl ester. 3-Ketopimeloyl-[acp] methyl ester + NADPH + H+ <=> 3-Hydroxypimeloyl-[acp] methyl ester + NADP+ (R10120, EC 1.1.1.100). Catalysed by 3-oxoacyl-[acyl-carrier protein] reductase: 109213722, 109220201, 109218902, 109239195, 109226906.
Step 8: 3-Hydroxypimeloyl-[acp] methyl ester => Enoylpimeloyl-[acp] methyl ester. 3-Hydroxypimeloyl-[acp] methyl ester <=> Enoylpimeloyl-[acp] methyl ester + H2O (R10121, EC 4.2.1.59). Catalysed by 3-hydroxyacyl-[acyl-carrier-protein] dehydratase: 109229058, 109213289.
Step 9: Enoylpimeloyl-[acp] methyl ester => Pimeloyl-[acyl-carrier protein] methyl ester. Enoylpimeloyl-[acp] methyl ester + NADPH + H+ <=> Pimeloyl-[acyl-carrier protein] methyl ester + NADP+ (R10122, EC 1.3.1.10). Catalysed by enoyl-[acyl-carrier protein] reductase I: 109236471, 109225480, 109243227, 109213320.
Step 10: Pimeloyl-[acyl-carrier protein] methyl ester => Pimeloyl-[acyl-carrier protein]. Reaction R09725. No gene is listed for this step.

Further reactions:
8-Amino-7-(carboxyamino)nonanoate => Dethiobiotin. 8-Amino-7-(carboxyamino)nonanoate + ATP <=> Dethiobiotin + ADP + Orthophosphate (R12934, EC 6.3.3.3). Catalysed by bifunctional dethiobiotin synthetase / spermidine---8-amino-7-oxononanoate transaminase: 109234603.
8-Amino-7-oxononanoate => 7,8-Diaminononanoate. Spermidine + 8-Amino-7-oxononanoate <=> N-(3-Aminopropyl)-4-aminobutanal + 7,8-Diaminononanoate (R13517, EC 2.6.1.127). Catalysed by bifunctional dethiobiotin synthetase / spermidine---8-amino-7-oxononanoate transaminase: 109234603.
Biotin => Biotinyl-5'-AMP. ATP + Biotin <=> Diphosphate + Biotinyl-5'-AMP (R01074, EC 6.3.4.10, 6.3.4.11, 6.3.4.15, 6.3.4.9). Catalysed by biotin---protein ligase: 109240668.
Biotinyl-5'-AMP => Holo-[carboxylase]. Biotinyl-5'-AMP + Apo-[carboxylase] <=> AMP + Holo-[carboxylase] (R05145, EC 6.3.4.10, 6.3.4.11, 6.3.4.15, 6.3.4.9). Catalysed by biotin---protein ligase: 109240668.

The pathway described above: Biotin metabolism - Nicotiana attenuata (coyote tobacco)
KEGG pathway nau00780
Class: Metabolism > Metabolism of cofactors and vitamins

Biotin (vitamin H or vitamin B7) is the essential cofactor of biotin-dependent carboxylases, such as pyruvate carboxylase and acetyl-CoA carboxylase. Mammals cannot synthesize biotin, while in bacteria, fungi, and plants it is synthesized from pimelate thioester through different pathways. In E. coli and many organisms, pimelate thioester is derived from malonyl-ACP. The pathway starts with the methylation to malonyl-ACP methyl ester, followed by the fatty acid chain elongation cycle to form pimeloyl-ACP methyl ester, which is then demethylated to form pimeloyl-ACP. Pimeloyl-ACP is converted to biotin through the final four steps in the biotin bicyclic ring assembly, which are conserved among biotin-producing organisms. In B. subtilis, biotin is derived from pimeloyl-ACP formed by oxidative cleavage of long-chain acyl-ACPs. Some bacteria synthesize biotin from pimeloyl-CoA derived from pimelate. Biotin is covalently attached to biotin-dependent carboxylase by biotin protein ligase, also known as holocarboxylase synthase in mammals, to form an active holocarboxylase. After degradation of the biotinylated carboxylase into biocytin, it is further degraded by biotinidase to release free biotin, which is recycled in holocarboxylase synthesis. Biotin is catabolized by beta-oxidation of the valeric acid side chain or oxidation of sulfur in the heterocyclic ring.

Modules complete in this genome:
Biotin biosynthesis, pimeloyl-ACP/CoA => biotin (M00123)
